A KEGG organism pathway
Organism: Coxiella burnetii RSA 331 (Prokaryotes > Bacteria > other Gammaproteobacteria > Coxiella)
Derived from the reference map by orthology, which does not show that the pathway is active here.

Reactions
5-Dehydroavenasterol <=> Isofucosterol (R07487, EC 1.3.1.21). Catalysed by 7-dehydrocholesterol reductase: COXBURSA331_A1309.
5-Dehydroepisterol <=> 24-Methylenecholesterol (R07492, EC 1.3.1.21). Catalysed by 7-dehydrocholesterol reductase: COXBURSA331_A1309.
Ergosta-5,7,22,24(28)-tetraen-3beta-ol => Ergosterol. Ergosterol + NADP+ <=> Ergosta-5,7,22,24(28)-tetraen-3beta-ol + NADPH + H+ (R05641, EC 1.3.1.71). Catalysed by Delta24(24(1))-sterol reductase: COXBURSA331_A1354.
7-Dehydrocholesterol => Cholesterol. Cholesterol + NAD+ <=> 7-Dehydrocholesterol + NADH + H+ (R01451, EC 1.3.1.21). Catalysed by 7-dehydrocholesterol reductase: COXBURSA331_A1309.
7-Dehydrocholesterol => Cholesterol. Cholesterol + NADP+ <=> 7-Dehydrocholesterol + NADPH + H+ (R01456, EC 1.3.1.21). Catalysed by 7-dehydrocholesterol reductase: COXBURSA331_A1309.

This pathway is Steroid biosynthesis - Coxiella burnetii RSA 331.
KEGG pathway cbs00100
Class: Metabolism > Lipid metabolism
